Organism: Aquilegia oxysepala
Source: MapMan bin assignment (PLAZA 5.0)

Genes assigned to this bin (2):
- Aqoxy1G00609
- Aqoxy2G00627

MapMan bin: Protein translocation > nucleus > nucleocytoplasmic transport > nuclear pore complex (NPC) > nuclear basket > nucleoporin (NUP1/NUP136)
Identifier: 23.5.1.1.5.3
Parent bin: Protein translocation > nucleus > nucleocytoplasmic transport > nuclear pore complex (NPC) > nuclear basket
